Organism: Nesospiza acunhae. Proteins placed by automatic annotation (unreviewed entries).

Member: protein xylosyltransferase (EC 2.4.2.26). Genes: Xylt2 (NESACU_R09034, A0A7K7RRD2), Xylt1 (NESACU_R00111, A0A7K7RXF4)
  L-seryl-[protein] + UDP-alpha-D-xylose = 3-O-(beta-D-xylosyl)-L-seryl-[protein] + UDP + H(+) [RHEA:50192]

Pathway: chondroitin sulfate biosynthesis (glycan metabolism) in Nesospiza acunhae.
